# Glutamatergic synapse - Neogale vison (American mink)
KEGG pathway nvs04724
Organism: Neogale vison (American mink) (Eukaryotes > Animals > Mammals > Carnivora)
Projected from a reference pathway through KEGG orthologs, so not all of it need apply to this organism.
Class: Organismal Systems > Nervous system

[Interactions and regulation (reference wiring, genes placed by orthology)]
* GRM7 activates GNAI3 group (GNAI3, GNAI1, GNAI2, GNAO1, GNB1, GNB2, GNB3, GNB4, GNB5, GNG2, GNG3, GNG4, GNG5, GNG7, GNG8, GNG10, GNG11, GNG12, GNG14, GNG13, GNGT1, GNGT2, 122901985 [GNG5], 122906945 [GNG5]).
* GNAI3 group activates KCNJ3.
* GNAI3 group inhibits ADCY1 group (ADCY1, ADCY2, ADCY3, ADCY4, ADCY5, ADCY6, ADCY7, ADCY8, ADCY9) and CACNA1A.
* ADCY1 group activates 3',5'-Cyclic AMP.
* 3',5'-Cyclic AMP activates PRKACB/PRKACA.
* KCNJ3 inhibits CACNA1A.
* LZTS3 binds SHANK3/SHANK1/SHANK2.
* SHANK3/SHANK1/SHANK2 binds HOMER2/HOMER3/HOMER1.
* HOMER2/HOMER3/HOMER1 binds HOMER2/HOMER3/HOMER1.
* HOMER2/HOMER3/HOMER1 binds GRM1/GRM5.
* GRM1/GRM5 activates GRIN1 group (GRIN1, GRIN2A, GRIN2B, GRIN2C, GRIN2D, GRIN3A, GRIN3B), TRPC1, GNAQ and 122915932 [GNAS]/122915933 [GNAS].
* GRM1/GRM5 binds HOMER2/HOMER3/HOMER1.
* GRM1/GRM5 binds NCDN.
* GRIN1 group binds DLG4.
* DLG4 binds DLGAP1.
* DLGAP1 binds SHANK3/SHANK1/SHANK2.
* 122915932 [GNAS]/122915933 [GNAS] activates ADCY1 group.
* ADCY1 group activates L-Glutamine.
* L-Glutamine activates PRKACB/PRKACA.
* GNAQ activates PLCB3/PLCB1/PLCB4.
* PLCB3/PLCB1/PLCB4 activates D-myo-Inositol 1,4,5-trisphosphate and Diacylglycerol.
* Diacylglycerol activates PRKCA/PRKCB/PRKCG.
* PRKCA/PRKCB/PRKCG activates PLA2G4F group (PLA2G4F, PLA2G4E, PLA2G4D, PLA2G4B, PLA2G4A), PLD2/PLD1 and MAPK3/MAPK1.
* D-myo-Inositol 1,4,5-trisphosphate activates ITPR1/ITPR2/ITPR3.
* HOMER2/HOMER3/HOMER1 binds ITPR1/ITPR2/ITPR3.
* PPP3CA group (PPP3CA, PPP3CC, PPP3CB, PPP3R2) activates GRM1/GRM5.
* L-Glutamate activates GRM5, GRM3, GRM4/GRM8, GRM2/GRM3, GRIK1 group (GRIK1, GRIK2, GRIK3, GRIK4, GRIK5), GRIA1 group (GRIA1, GRIA2, GRIA3, GRIA4), GRIN1 group, GRM1/GRM5, GRM4/GRM6 and GRM7/GRM8.
* GRM2/GRM3 activates GNAI3 group and GRK3/GRK2.
* GRM4/GRM8 activates GNAI3 group.
* GRM2/GRM3 activates GNAI1 group (GNAI3, GNAI1, GNAI2, GNAO1).
* GNAI1 group inhibits ADCY1 group.
* GRM7/GRM8 activates GNAI1 group.
* GRM4/GRM6 activates GNAI1 group.
* Calcium cation activates PRKCA/PRKCB/PRKCG.

[Genes]
* GRK3 (122903308): beta-adrenergic receptor kinase 2 [K00910; EC 2.7.11.15]
* GRK2 (122913175): beta-adrenergic receptor kinase 1 [K00910; EC 2.7.11.15]
* PLD2 (122906672): phospholipase D2 isoform X1 [K01115; EC 3.1.4.4]
* PLD1 (122908696): phospholipase D1 isoform X1 [K01115; EC 3.1.4.4]
* GLS2 (122891416): glutaminase liver isoform, mitochondrial isoform X1 [K01425; EC 3.5.1.2]
* GLS (122902128): glutaminase kidney isoform, mitochondrial isoform X1 [K01425; EC 3.5.1.2]
* 122913694: LOW QUALITY PROTEIN: glutamine synthetase-like [K01915; EC 6.3.1.2]
* GLUL (122918595): glutamine synthetase isoform X1 [K01915; EC 6.3.1.2]
* PRKCA (122906063): protein kinase C alpha type [K02677; EC 2.7.11.13]
* CACNA1A (122909666): voltage-dependent P/Q-type calcium channel subunit alpha-1A [K04344]
* PRKACB (122900129): cAMP-dependent protein kinase catalytic subunit beta isoform X1 [K04345; EC 2.7.11.11]
* PRKACA (122909651): cAMP-dependent protein kinase catalytic subunit alpha [K04345; EC 2.7.11.11]
* GNG12 (122900073): guanine nucleotide-binding protein G(I)/G(S)/G(O) subunit gamma-12 [K04347]
* GNG14 (122909693): putative guanine nucleotide-binding protein G(I)/G(S)/G(O) subunit gamma-14 [K04347]
* PPP3CA (122889339): serine/threonine-protein phosphatase 2B catalytic subunit alpha isoform isoform X1 [K04348; EC 3.1.3.16]
* PPP3CC (122889778): serine/threonine-protein phosphatase 2B catalytic subunit gamma isoform isoform X1 [K04348; EC 3.1.3.16]
* PPP3CB (122900795): serine/threonine-protein phosphatase 2B catalytic subunit beta isoform isoform X1 [K04348; EC 3.1.3.16]
* MAPK3 (122895342): mitogen-activated protein kinase 3 [K04371; EC 2.7.11.24]
* MAPK1 (122903200): mitogen-activated protein kinase 1 [K04371; EC 2.7.11.24]
* GNAO1 (122911436): guanine nucleotide-binding protein G(o) subunit alpha isoform X1 [K04534]
* GNB1 (122899348): guanine nucleotide-binding protein G(I)/G(S)/G(T) subunit beta-1 [K04536]
* GNB2 (122896086): guanine nucleotide-binding protein G(I)/G(S)/G(T) subunit beta-2 [K04537]
* GNB4 (122908715): guanine nucleotide-binding protein subunit beta-4 [K04538]
* GNB5 (122892946): guanine nucleotide-binding protein subunit beta-5 [K04539]
* GNG3 (122913015): guanine nucleotide-binding protein G(I)/G(S)/G(O) subunit gamma-3 [K04540]
* GNG4 (122898876): guanine nucleotide-binding protein G(I)/G(S)/G(O) subunit gamma-4 isoform X1 [K04541]
* GNG5 (122900135): guanine nucleotide-binding protein G(I)/G(S)/G(O) subunit gamma-5 [K04542]
* 122901985: guanine nucleotide-binding protein G(I)/G(S)/G(O) subunit gamma-5 [K04542]
* 122906945: guanine nucleotide-binding protein G(I)/G(S)/G(O) subunit gamma-5 [K04542]
* GNG7 (122909910): guanine nucleotide-binding protein G(I)/G(S)/G(O) subunit gamma-7 [K04543]
* GNG8 (122913893): guanine nucleotide-binding protein G(I)/G(S)/G(O) subunit gamma-8 [K04544]
* GNG10 (122917352): guanine nucleotide-binding protein G(I)/G(S)/G(O) subunit gamma-10 [K04545]
* GNG11 (122904822): guanine nucleotide-binding protein G(I)/G(S)/G(O) subunit gamma-11 [K04546]
* GNG13 (122895413): guanine nucleotide-binding protein G(I)/G(S)/G(O) subunit gamma-13 [K04547]
* GNGT1 (122904821): guanine nucleotide-binding protein G(T) subunit gamma-T1 [K04548]
* GNGT2 (122906603): guanine nucleotide-binding protein G(I)/G(S)/G(O) subunit gamma-T2 [K04549]
* GRM1 (122905689): metabotropic glutamate receptor 1 isoform X1 [K04603]
* GRM5 (122912504): metabotropic glutamate receptor 5 isoform X1 [K04604]
* GRM2 (122909379): metabotropic glutamate receptor 2 [K04605]
* GRM3 (122904770): metabotropic glutamate receptor 3 [K04606]
* GRM4 (122910473): metabotropic glutamate receptor 4 [K04607]
* GRM6 (122915885): metabotropic glutamate receptor 6 [K04608]
* GRM7 (122909243): metabotropic glutamate receptor 7 [K04609]
* GRM8 (122905037): metabotropic glutamate receptor 8 [K04610]
* GNAI3 (122900295): guanine nucleotide-binding protein G(i) subunit alpha-3 [K04630]
* GNAI1 (122904758): guanine nucleotide-binding protein G(i) subunit alpha-1 isoform X1 [K04630]
* GNAI2 (122909406): guanine nucleotide-binding protein G(i) subunit alpha-2 [K04630]
* 122915932: guanine nucleotide-binding protein G(s) subunit alpha [K04632]
* 122915933: guanine nucleotide-binding protein G(s) subunit alpha [K04632]
* GNAQ (122917675): guanine nucleotide-binding protein G(q) subunit alpha [K04634]
* CACNA1C (122892214): voltage-dependent L-type calcium channel subunit alpha-1C [K04850]
* CACNA1D (122909338): voltage-dependent L-type calcium channel subunit alpha-1D isoform X1 [K04851]
* ITPR1 (122909251): inositol 1,4,5-trisphosphate receptor type 1 isoform X1 [K04958]
* ITPR2 (122891087): inositol 1,4,5-trisphosphate receptor type 2 [K04959]
* ITPR3 (122910530): inositol 1,4,5-trisphosphate receptor type 3 isoform X1 [K04960]
* TRPC1 (122908564): transient receptor potential cation channel subfamily C member 1 [K04964]
* KCNJ3 (122902504): G protein-activated inward rectifier potassium channel 1 [K04997]
* GRIA1 (122893731): glutamate receptor 1 isoform X1 [K05197]
* GRIA2 (122889500): glutamate receptor 2 isoform X1 [K05198]
* GRIA3 (122896322): glutamate receptor 3 isoform X1 [K05199]
* GRIA4 (122912242): glutamate receptor 4 isoform X1 [K05200]
* GRIK1 (122908347): glutamate receptor, ionotropic kainate 1 [K05201]
* GRIK2 (122904306): glutamate receptor, ionotropic kainate 2 [K05202]
* GRIK3 (122899761): glutamate receptor, ionotropic kainate 3 [K05203]
* GRIK4 (122912376): glutamate receptor, ionotropic kainate 4 [K05204]
* GRIK5 (122912009): glutamate receptor, ionotropic kainate 5 [K05205]
* GRIN1 (122917067): glutamate receptor ionotropic, NMDA 1 isoform X1 [K05208]
* GRIN2A (122895385): glutamate receptor ionotropic, NMDA 2A isoform X1 [K05209]
* GRIN2B (122891466): glutamate receptor ionotropic, NMDA 2B [K05210]
* GRIN2C (122907539): glutamate receptor ionotropic, NMDA 2C isoform X1 [K05211]
* GRIN2D (122911876): glutamate receptor ionotropic, NMDA 2D [K05212]
* GRIN3A (122917392): glutamate receptor ionotropic, NMDA 3A isoform X1 [K05213]
* GRIN3B (122909954): glutamate receptor ionotropic, NMDA 3B [K05214]
* SLC1A1 (122917745): excitatory amino acid transporter 3 [K05612]
* SLC1A2 (122912839): excitatory amino acid transporter 2 isoform X1 [K05613]
* SLC1A3 (122895302): excitatory amino acid transporter 1 [K05614]
* SLC1A6 (122909552): excitatory amino acid transporter 4 isoform X1 [K05617]
* SLC1A7 (122898703): excitatory amino acid transporter 5 isoform X1 [K05618]
* PLCB3 (122913059): 1-phosphatidylinositol 4,5-bisphosphate phosphodiesterase beta-3 [K05858; EC 3.1.4.11]
* PLCB1 (122916255): 1-phosphatidylinositol 4,5-bisphosphate phosphodiesterase beta-1 isoform X1 [K05858; EC 3.1.4.11]
* PLCB4 (122916256): 1-phosphatidylinositol 4,5-bisphosphate phosphodiesterase beta-4 isoform X1 [K05858; EC 3.1.4.11]
* PPP3R2 (122917394): calcineurin subunit B type 2 [K06268]
* GNB3 (122892610): guanine nucleotide-binding protein G(I)/G(S)/G(T) subunit beta-3 [K07825]
* GNG2 (122893048): guanine nucleotide-binding protein G(I)/G(S)/G(O) subunit gamma-2 [K07826]
* ADCY1 (122904661): adenylate cyclase type 1 [K08041; EC 4.6.1.1]
* ADCY2 (122896073): adenylate cyclase type 2 [K08042; EC 4.6.1.1]
* ADCY3 (122915263): adenylate cyclase type 3 [K08043; EC 4.6.1.1]
* ADCY4 (122893638): adenylate cyclase type 4 [K08044; EC 4.6.1.1]
* ADCY5 (122908870): adenylate cyclase type 5 isoform X1 [K08045; EC 4.6.1.1]
* ADCY6 (122892410): adenylate cyclase type 6 [K08046; EC 4.6.1.1]
* ADCY7 (122911463): adenylate cyclase type 7 isoform X1 [K08047; EC 4.6.1.1]
* ADCY8 (122904294): adenylate cyclase type 8 [K08048; EC 4.6.1.1]
* ADCY9 (122895879): adenylate cyclase type 9 [K08049; EC 4.6.1.1]
* DLG4 (122906683): disks large homolog 4 isoform X1 [K11828]
* SLC17A8 (122891929): vesicular glutamate transporter 3 [K12302]
* SLC17A7 (122911827): vesicular glutamate transporter 1 isoform X1 [K12302]
* SLC17A6 (122914292): vesicular glutamate transporter 2 [K12302]
* SLC38A3 (122909407): sodium-coupled neutral amino acid transporter 3 [K13576]
* SLC38A2 (122891429): sodium-coupled neutral amino acid transporter 2 isoform X1 [K14207]
* SLC38A1 (122891431): sodium-coupled neutral amino acid transporter 1 [K14990]
* DLGAP1 (122903015): disks large-associated protein 1 isoform X1 [K15008]
* SHANK3 (122892654): SH3 and multiple ankyrin repeat domains protein [K15009]
* SHANK1 (122911777): SH3 and multiple ankyrin repeat domains protein [K15009]
* SHANK2 (122913261): SH3 and multiple ankyrin repeat domains protein [K15009]
* HOMER2 (122893347): homer protein homolog 2 isoform X1 [K15010]
* HOMER3 (122909563): homer protein homolog 3 [K15010]
* HOMER1 (122918233): homer protein homolog 1 [K15010]
* PLA2G4F (122892878): cytosolic phospholipase A2 zeta [K16342; EC 3.1.1.4]
* PLA2G4E (122893816): cytosolic phospholipase A2 epsilon [K16342; EC 3.1.1.4]
* PLA2G4D (122893817): cytosolic phospholipase A2 delta [K16342; EC 3.1.1.4]
* PLA2G4B (122894305): cytosolic phospholipase A2 beta isoform X1 [K16342; EC 3.1.1.4]
* PLA2G4A (122918634): cytosolic phospholipase A2 isoform X1 [K16342; EC 3.1.1.4]
* PRKCB (122895627): protein kinase C beta type isoform X1 [K19662; EC 2.7.11.13]
* PRKCG (122911685): protein kinase C gamma type [K19663; EC 2.7.11.13]
* LZTS3 (122916214): leucine zipper putative tumor suppressor 3 [K26472]
* NCDN (122899743): neurochondrin [K27819]
